Alternate Carbon Metabolism in Seinonella peptonophila DSM 44666
Subsystem of EMBL GEMs Seinonella peptonophila DSM 44666, a genome-scale metabolic model of Seinonella peptonophila DSM 44666. It holds 53 reactions and 47 genes.
The model file names no subsystems; reactions are grouped by the subsystem or pathway that their identifiers have in BiGG, VMH, KEGG or MetaCyc, so a group may be only a fragment of its pathway.

1. S-Propane-1,2-diol facilitated transport (12PPDt)
   (S)-Propane-1,2-diol [extracellular space] ⇌ (S)-Propane-1,2-diol [cytosol]

2. 2hh24dd hydratase (2HH24DDH1)
   H2O + 2-Hydroxyhepta-2-4-dienedioate → 2,4-Dihydroxyhept-2-enedioate  (cytosol)

3. 2,4-dihydroxyhept-2-ene-1,7-dioic acid aldolase (DHEDAA), EC 4.1.2.52
   2,4-Dihydroxyhept-2-enedioate → Pyruvate + Succinic semialdehyde  (cytosol)
   Genes: WP_084731457.1

4. Methylisocitrate lyase (MCITL2), EC 4.1.3.30
   Methylisocitrate ⇌ Pyruvate + Succinate  (cytosol)
   Genes: WP_073151192.1

5. Propanoyl-CoA: succinate CoA-transferase (PPCSCT), EC 2.8.3.1
   Propanoyl-CoA + Succinate → Propionate (n-C3:0) + Succinyl-CoA  (cytosol)

6. 5-dehydro-D-gluconate reductase (5DGLCNR), EC 1.1.1.69
   5-Dehydro-D-gluconate + H+ + NADPH ⇌ D-Gluconate + NADP+  (cytosol)
   Genes: WP_073150734.1 or WP_073154919.1

7. Arbutin 6-phosphate glucohydrolase (AB6PGH), EC 3.2.1.86
   Arbutin 6-phosphate + H2O → D-Glucose 6-phosphate + Hydroquinone  (cytosol)
   Genes: WP_073153382.1 or WP_073153980.1

8. Phosphoglucomutase (PGMT), EC 5.4.2.5
   D-Glucose 1-phosphate ⇌ D-Glucose 6-phosphate  (cytosol)
   Genes: WP_073154663.1 or WP_073158360.1

9. N-acetylmuramate 6-phosphate hydrolase (ACM6PH), EC 4.2.1.126
   N-acetylmuramate 6-phosphate + H2O → N-Acetyl-D-glucosamine 6-phosphate + D-Lactate  (cytosol)
   Genes: WP_073150555.1

10. N-acetylglucosamine-6-phosphate deacetylase (AGDC), EC 3.5.1.25
   N-Acetyl-D-glucosamine 6-phosphate + H2O → Acetate + D-Glucosamine 6-phosphate  (cytosol)
   Genes: WP_073154005.1

11. Glucosamine-6-phosphate deaminase (G6PDA), EC 3.5.99.6
   D-Glucosamine 6-phosphate + H2O → D-Fructose 6-phosphate + Ammonium  (cytosol)
   Genes: WP_073154004.1 or WP_073156761.1

12. Mannitol-1-phosphate 5-dehydrogenase (M1PD), EC 1.1.1.17
   D-Mannitol 1-phosphate + NAD+ ⇌ D-Fructose 6-phosphate + H+ + NADH  (cytosol)
   Genes: WP_073154379.1

13. Mannose-6-phosphate isomerase (MAN6PI), EC 5.3.1.8
   D-Mannose 6-phosphate ⇌ D-Fructose 6-phosphate  (cytosol)
   Genes: WP_073156115.1

14. N-acetylmannosamine 6-phosphate epimerase (AMANAPEr), EC 5.1.3.9
   N-Acetyl-D-mannosamine 6-phosphate ⇌ N-Acetyl-D-glucosamine 6-phosphate  (cytosol)
   Genes: WP_073155360.1

15. Adenosine hydrolase (ADNUC), EC 3.2.2.8
   Adenosine + H2O → Adenine + D-Ribose  (cytosol)
   Genes: WP_084731795.1

16. Ribokinase (RBK), EC 2.7.1.15
   ATP + D-Ribose → ADP + H+ + Alpha-D-Ribose 5-phosphate  (cytosol)
   Genes: WP_073156606.1 or WP_084730908.1

17. Phosphopentomutase (PPM), EC 5.4.2, 5.4.2.2, 5.4.2.7
   Alpha-D-Ribose 1-phosphate ⇌ Alpha-D-Ribose 5-phosphate  (cytosol)
   Genes: WP_073151434.1 or WP_073155347.1

18. Allantoate amidohydrolase (ALLTAMH), EC 3.5.3.9
   Allantoate + 2 H+ + 2 H2O → CO2 + 2 Ammonium + (-)-Ureidoglycolate  (cytosol)
   Genes: WP_073151387.1

19. N-acetyl-D-mannosamine kinase (AMANK), EC 2.7.1.60
   N-Acetyl-D-mannosamine + ATP → N-Acetyl-D-mannosamine 6-phosphate + ADP + H+  (cytosol)
   Genes: WP_073154841.1

20. L-fucose isomerase (ARABDI), EC 5.3.1.3
   D Arabinose ⇌ D-Ribulose  (cytosol)
   Genes: WP_073150748.1

21. 6-phospho-beta-glucosidase (BGLA1)
   H2O + 6pgg c → D-Glucose 6-phosphate + D-Glucose  (cytosol)
   Genes: WP_073153382.1 or WP_073153980.1

22. Butyraldehyde:ferredoxin oxidoreductase (BUTAFDOR)
   Butanal + H2O + Ferredoxin (oxidized form 4:2) ⇌ Butyrate (n-C4:0) + 3 H+ + Ferredoxin (reduced form 4:2)  (cytosol)

23. Pyruvate synthase (POR3b)
   2-Oxobutanoate + CoA + Ferredoxin (oxidized form 4:2) ⇌ CO2 + H+ + Propanoyl-CoA + Ferredoxin (reduced form 4:2)  (cytosol)

24. 4-methyl-2-oxopentaoate dehydrogenase (ferredoxin) (VOR1b)
   4-Methyl-2-oxopentanoate + CoA + Ferredoxin (oxidized form 4:2) ⇌ CO2 + H+ + Isovaleryl-CoA + Ferredoxin (reduced form 4:2)  (cytosol)

25. 2-methylcitrate synthase (MCITS), EC 2.3.3.5
   H2O + Oxaloacetate + Propanoyl-CoA → 2-Methylcitrate + CoA + H+  (cytosol)
   Genes: WP_073151219.1

26. 2-methylcitrate dehydratase (MCITD), EC 4.2.1.79
   2-Methylcitrate → Cis-2-Methylaconitate + H2O  (cytosol)
   Genes: WP_073151195.1

27. 2-methylisocitrate dehydratase (MICITDr), EC 4.2.1.99
   Cis-2-Methylaconitate + H2O ⇌ Methylisocitrate  (cytosol)
   Genes: WP_073150052.1 or WP_073157246.1

28. 3,5-cyclic-nucleotide phosphodiesterase (CDGUNPD)
   H2O + Cyclic diguanosine monophosphate → H+ + 5-Phosphoguanylyl(3->5)guanosine  (cytosol)
   Genes: WP_073152232.1 or WP_073154415.1 or WP_073154707.1

29. Cytidine hydrolase (CYTDH), EC 3.2.2.8
   Cytidine + H2O → Cytosine + D-Ribose  (cytosol)
   Genes: WP_073156615.1 or WP_084731795.1

30. 2-dehydro-3-deoxygluconokinase (DDGLK), EC 2.7.1.45
   2-Dehydro-3-deoxy-D-gluconate + ATP → 2-Dehydro-3-deoxy-D-gluconate 6-phosphate + ADP + H+  (cytosol)
   Genes: WP_073155948.1

31. Deoxyribokinase (DRBK), EC 2.7.1.15
   ATP + Deoxyribose → 2-Deoxy-D-ribose 5-phosphate + ADP + H+  (cytosol)
   Genes: WP_073156606.1

32. Deoxyribose-phosphate aldolase (DRPA), EC 4.1.2.4
   2-Deoxy-D-ribose 5-phosphate → Acetaldehyde + Glyceraldehyde 3-phosphate  (cytosol)
   Genes: WP_073154088.1

33. Aldehyde dehydrogenase (acetaldehyde, NAD) (ALDD2x), EC 1.2.1.5
   Acetaldehyde + H2O + NAD+ → Acetate + 2 H+ + NADH  (cytosol)
   Genes: WP_073150004.1 or WP_073150783.1

34. Tagatose-bisphosphate aldolase (TGBPA), EC 4.1.2.40
   D-Tagatose 1,6-biphosphate ⇌ Dihydroxyacetone phosphate + Glyceraldehyde 3-phosphate  (cytosol)

35. Alkaline phosphatase (ALKP), EC 3.1.3.2
   Dihydroxyacetone phosphate + H2O → Dihydroxyacetone + Phosphate  (cytosol)
   Genes: WP_084731445.1

36. Phosphopentomutase 2 (deoxyribose) (PPM2), EC 5.4.2.7
   2-Deoxy-D-ribose 1-phosphate ⇌ 2-Deoxy-D-ribose 5-phosphate  (cytosol)
   Genes: WP_073151434.1

37. Formyl-CoA Transferase (FORCT), EC 2.8.3.16
   Formyl-CoA + Oxalate ⇌ Formate + Oxalyl-CoA  (cytosol)
   Genes: WP_084731059.1

38. Glucarate dehydratase (GLCRD), EC 4.2.1.40
   D-Glucarate → 5-Dehydro-4-deoxy-D-glucarate + H2O  (cytosol)

39. 5-dehydro-4-deoxyglucarate aldolase (GLCRAL), EC 4.1.2.20
   5-Dehydro-4-deoxy-D-glucarate → 2-Hydroxy-3-oxopropanoate + Pyruvate  (cytosol)
   Genes: WP_084731457.1

40. Hydroxypyruvate isomerase (HPYRI), EC 5.3.1.22
   Hydroxypyruvate ⇌ 2-Hydroxy-3-oxopropanoate  (cytosol)

41. Tartronate semialdehyde reductase (TRSARr), EC 1.1.1.60
   2-Hydroxy-3-oxopropanoate + H+ + NADH ⇌ (R)-Glycerate + NAD+  (cytosol)
   Genes: WP_073154976.1

42. Galactitol-1-phosphate dehydrogenase (GLTPD), EC 1.1.1.251, 1.1.1.
   Galactitol 1-phosphate + NAD+ ⇌ H+ + NADH + D-Tagatose 6-phosphate  (cytosol)

43. Phosphofructokinase (PFK_2), EC 2.7.1.56
   ATP + D-Tagatose 6-phosphate → ADP + H+ + D-Tagatose 1,6-biphosphate  (cytosol)
   Genes: WP_073154388.1

44. Glycerol kinase (GLYK), EC 2.7.1.30
   ATP + Glycerol → ADP + Glycerol 3-phosphate + H+  (cytosol)
   Genes: WP_073158760.1

45. Hexokinase (D-fructose:ATP) (HEX7), EC 2.7.1.4
   ATP + D-Fructose → ADP + D-Fructose 6-phosphate + H+  (cytosol)
   Genes: WP_073156932.1

46. Hydroxypyruvate reductase (NADH) (HPYRRx), EC 1.1.1.81
   H+ + Hydroxypyruvate + NADH → (R)-Glycerate + NAD+  (cytosol)
   Genes: WP_084731797.1

47. Ketoinositol reductase (INOSR)
   Myo-Inositol + NADP+ ⇌ H+ + NADPH + 2-Inosose  (cytosol)
   Genes: WP_073154008.1

48. Phosphoglycolate phosphatase (PGLYCP), EC 3.1.3.18
   2-Phosphoglycolate + H2O → Glycolate + Phosphate  (cytosol)
   Genes: WP_073155137.1

49. Phosphomannomutase (PMANM), EC 5.4.2.8
   D-Mannose 1-phosphate ⇌ D-Mannose 6-phosphate  (cytosol)
   Genes: WP_073157854.1

50. UDPglucose 4-epimerase (UDPG4E), EC 5.1.3.2
   UDPglucose ⇌ UDPgalactose  (cytosol)
   Genes: WP_073154757.1

51. Uridine hydrolase (URIH), EC 3.2.2.3
   H2O + Uridine → D-Ribose + Uracil  (cytosol)
   Genes: WP_073156615.1 or WP_084731795.1

52. Xylose isomerase (XYLI1), EC 5.3.1.5
   D-Xylose ⇌ D-Xylulose  (cytosol)

53. Xylulokinase (XYLK), EC 2.7.1.17
   ATP + D-Xylulose → ADP + H+ + D-Xylulose 5-phosphate  (cytosol)
   Genes: WP_073154588.1

Genes: WP_073150734.1, WP_073154919.1, WP_073153382.1, WP_073153980.1, WP_073150555.1, WP_084731795.1, WP_073154005.1, WP_073150004.1, WP_073150783.1, WP_084731445.1, WP_073151387.1, WP_073155360.1, WP_073154841.1, WP_073150748.1, WP_073152232.1, WP_073154415.1, WP_073154707.1, WP_073156615.1, WP_073155948.1, WP_084731457.1, WP_073156606.1, WP_073154088.1, WP_084731059.1, WP_073154004.1, WP_073156761.1, WP_073158760.1, WP_073156932.1, WP_084731797.1, WP_073154008.1, WP_073154379.1, WP_073156115.1, WP_073151195.1, WP_073151192.1, WP_073151219.1, WP_073150052.1, WP_073157246.1, WP_073154388.1, WP_073155137.1, WP_073154663.1, WP_073158360.1, WP_073157854.1, WP_073151434.1, WP_073155347.1, WP_084730908.1, WP_073154976.1, WP_073154757.1, WP_073154588.1